npb
Organism: Danio rerio

Receptors in cell-cell communication lists:
1. npbwr2a: listed by ConnectomeDB2025; inferred from the human pair; PMID 12118011, 12401809, 12130646
2. npbwr2b: listed by ConnectomeDB2025; inferred from the human pair; PMID 12401809, 12130646, 12719537